Novobiocin biosynthesis - Streptomonospora litoralis
KEGG pathway strr00401
Organism: Streptomonospora litoralis (Prokaryotes > Bacteria > Actinomycetota > Streptomonospora)
Derived from the reference map by orthology, which does not show that the pathway is active here.
Class: Metabolism > Biosynthesis of other secondary metabolites

Reactions:
- L-Tyrosine <=> 3-(4-Hydroxyphenyl)pyruvate. L-Tyrosine + 2-Oxoglutarate <=> 3-(4-Hydroxyphenyl)pyruvate + L-Glutamate (R00734, EC 2.6.1.1, 2.6.1.9). Catalysed by aspartate aminotransferase: EKD16_07000, EKD16_21115; histidinol-phosphate aminotransferase: hisC (EKD16_10710), cobD (EKD16_18140), pat (EKD16_23970).
- Prephenate => 3-(4-Hydroxyphenyl)pyruvate. Prephenate + NAD+ <=> 3-(4-Hydroxyphenyl)pyruvate + CO2 + NADH + H+ (R01728, EC 1.3.1.12). Catalysed by prephenate dehydrogenase: EKD16_11125.
